Pathway: Sulfur relay system - Polynucleobacter necessarius
KEGG pathway pne04122
Organism: Polynucleobacter necessarius (Prokaryotes > Bacteria > Betaproteobacteria > Polynucleobacter)
Genes are placed on KEGG's reference pathway by orthology. The organism may not use every step.
Only part of this genome's gene assignments is listed here.
Class: Genetic Information Processing > Folding, sorting and degradation

[Interactions and regulation (reference wiring, genes placed by orthology)]
Pnec_0469 [iscS] activates Pnec_1426 [TST].
Pnec_0469 [iscS] activates Pnec_1436 [tusA].
Pnec_0449 [moaD] activates Pnec_0450 [MOCS2B].

[Genes]
Pnec_1513: tRNA (5-methylaminomethyl-2-thiouridylate)-methyltransferase [K00566; EC 2.8.1.13]
Pnec_1426: Rhodanese domain protein [K01011; EC 2.8.1.1, 2.8.1.2]
Pnec_0450: molybdopterin biosynthesis MoaE protein [K03635; EC 2.8.1.12]
Pnec_0449: sulfur-carrier protein [K03636]
Pnec_1436: tRNA 2-thiouridine synthesizing protein A [K04085; EC 2.8.1.-]
Pnec_0469: cysteine desulfurase IscS [K04487; EC 2.8.1.7]
